Citric Acid Cycle in Paracoccus versutus DSM 582
Subsystem of EMBL GEMs Paracoccus versutus DSM 582, a genome-scale metabolic model of Paracoccus versutus DSM 582. It holds 12 reactions and 12 genes.
The model file names no subsystems; reactions are grouped by the subsystem or pathway that their identifiers have in BiGG, VMH, KEGG or MetaCyc, so a group may be only a fragment of its pathway.

1. Oxoglutarate dehydrogenase (dihydrolipoamide S-succinyltransferase) (AKGDb), EC 2.3.1.61
   CoA + S Succinyldihydrolipoamide → Succinyl-CoA + Dihydrolipoamide  (cytosol)
   Genes: WP_036750268.1

2. Succinyl-CoA synthetase (ADP-forming) (SUCOAS), EC 6.2.1.5
   ATP + CoA + Succinate ⇌ ADP + Phosphate + Succinyl-CoA  (cytosol)
   Genes: WP_036750254.1 and WP_036750260.1

3. Fumarase (FUM), EC 4.2.1.2
   Fumarate + H2O ⇌ L-Malate  (cytosol)
   Genes: WP_036749440.1

4. Malate dehydrogenase (MDH), EC 1.1.1.37
   L-Malate + NAD+ ⇌ H+ + NADH + Oxaloacetate  (cytosol)
   Genes: WP_036750251.1

5. Citrate synthase (CS), EC 2.3.3.3
   Acetyl-CoA + H2O + Oxaloacetate → Citrate + CoA + H+  (cytosol)
   Genes: WP_036756401.1

6. Aconitase (ACONT), EC 4.2.1.3
   Citrate ⇌ Isocitrate  (cytosol)
   Genes: WP_036756917.1

7. Aconitase (half-reaction B, Isocitrate hydro-lyase) (ACONTb), EC 4.2.1.3
   Cis-Aconitate + H2O ⇌ Isocitrate  (cytosol)
   Genes: WP_036756917.1

8. Isocitrate dehydrogenase (NADP) (ICDHyr), EC 1.1.1.42
   Isocitrate + NADP+ ⇌ 2-Oxoglutarate + CO2 + NADPH  (cytosol)
   Genes: WP_036749016.1

9. 2-Oxogluterate dehydrogenase (AKGDH), EC 2.3.1.61
   2-Oxoglutarate + CoA + NAD+ → CO2 + NADH + Succinyl-CoA  (cytosol)
   Genes: WP_036749208.1 and WP_036750265.1 and WP_036750268.1

10. Aconitase (half-reaction A, Citrate hydro-lyase) (ACONTa), EC 4.2.1.3
   Citrate ⇌ Cis-Aconitate + H2O  (cytosol)
   Genes: WP_036756917.1

11. Citrate lyase (CITL), EC 4.1.3.6
   Citrate → Acetate + Oxaloacetate  (cytosol)
   Genes: WP_036760678.1

12. Succinate dehydrogenase (SUCD1), EC 1.3.5.1
   FADH2 + Fumarate → FAD + Succinate  (cytosol)
   Genes: WP_036757263.1

Genes: WP_036756917.1, WP_036750268.1, WP_036749208.1, WP_036750265.1, WP_036760678.1, WP_036756401.1, WP_036749440.1, WP_036749016.1, WP_036750251.1, WP_036757263.1, WP_036750254.1, WP_036750260.1